Pathway: Citrate cycle (TCA cycle) - Bartonella elizabethae
KEGG pathway bez00020
Organism: Bartonella elizabethae (Prokaryotes > Bacteria > Alphaproteobacteria > Bartonella)
The steps and any description are KEGG's general ones. This genome's genes are matched to them by orthology.
Class: Metabolism > Carbohydrate metabolism

The citrate cycle (TCA cycle, Krebs cycle) is an important aerobic pathway for the final steps of the oxidation of carbohydrates and fatty acids. The cycle starts with acetyl-CoA, the activated form of acetate, derived from glycolysis and pyruvate oxidation for carbohydrates and from beta oxidation of fatty acids. The two-carbon acetyl group in acetyl-CoA is transferred to the four-carbon compound of oxaloacetate to form the six-carbon compound of citrate. In a series of reactions two carbons in citrate are oxidized to CO2 and the reaction pathway supplies NADH for use in the oxidative phosphorylation and other metabolic processes. The pathway also supplies important precursor metabolites including 2-oxoglutarate. At the end of the cycle the remaining four-carbon part is transformed back to oxaloacetate. According to the genome sequence data, many organisms seem to lack genes for the full cycle, but contain genes for specific segments.

[Citrate cycle (TCA cycle, Krebs cycle) (module M00009, complete in this genome)]
1) Acetyl-CoA + Oxaloacetate <=> Citrate. Citrate + CoA <=> Acetyl-CoA + H2O + Oxaloacetate (R00351, EC 2.3.3.1). Catalysed by citrate synthase: gltA (NCTC12898_00793).
2) Citrate <=> Isocitrate. Citrate <=> cis-Aconitate + H2O (R01325, EC 4.2.1.3). Catalysed by aconitate hydratase: acnA (NCTC12898_01731). Then: Isocitrate <=> cis-Aconitate + H2O (R01900, EC 4.2.1.3). Catalysed by aconitate hydratase: acnA. Alternatively: Citrate <=> Isocitrate (R01324, EC 4.2.1.3). Catalysed by aconitate hydratase: acnA.
3) Isocitrate => 2-Oxoglutarate. Isocitrate + NADP+ <=> Oxalosuccinate + NADPH + H+ (R01899, EC 1.1.1.42). Catalysed by isocitrate dehydrogenase: NCTC12898_00891. Then: Oxalosuccinate <=> 2-Oxoglutarate + CO2 (R00268, EC 1.1.1.42). Catalysed by isocitrate dehydrogenase: NCTC12898_00891. Alternatively: Isocitrate + NADP+ <=> 2-Oxoglutarate + CO2 + NADPH + H+ (R00267, EC 1.1.1.42). Catalysed by isocitrate dehydrogenase: NCTC12898_00891. Alternatively: Isocitrate + NAD+ <=> 2-Oxoglutarate + CO2 + NADH + H+ (R00709, EC 1.1.1.41). Catalysed by isocitrate dehydrogenase (NAD+): icd (NCTC12898_01304).
4) 2-Oxoglutarate + Enzyme N6-(lipoyl)lysine => [Dihydrolipoyllysine-residue succinyltransferase] S-succinyldihydrolipoyllysine. 2-Oxoglutarate + Thiamin diphosphate <=> 3-Carboxy-1-hydroxypropyl-ThPP + CO2 (R00621, EC 1.2.4.2). Catalysed by 2-oxoglutarate dehydrogenase E1 component: sucA (NCTC12898_01603). Then: 3-Carboxy-1-hydroxypropyl-ThPP + Enzyme N6-(lipoyl)lysine <=> [Dihydrolipoyllysine-residue succinyltransferase] S-succinyldihydrolipoyllysine + Thiamin diphosphate (R03316, EC 1.2.4.2). Catalysed by 2-oxoglutarate dehydrogenase E1 component: sucA. Alternatively: 2-Oxoglutarate + Enzyme N6-(lipoyl)lysine <=> [Dihydrolipoyllysine-residue succinyltransferase] S-succinyldihydrolipoyllysine + CO2 (R01700, EC 1.2.4.2). Catalysed by 2-oxoglutarate dehydrogenase E1 component: sucA.
5) [Dihydrolipoyllysine-residue succinyltransferase] S-succinyldihydrolipoyllysine <=> Succinyl-CoA + Enzyme N6-(dihydrolipoyl)lysine. Succinyl-CoA + Enzyme N6-(dihydrolipoyl)lysine <=> CoA + [Dihydrolipoyllysine-residue succinyltransferase] S-succinyldihydrolipoyllysine (R02570, EC 2.3.1.61). Catalysed by 2-oxoglutarate dehydrogenase E2 component (dihydrolipoamide succinyltransferase): sucB (NCTC12898_01602).
6) Enzyme N6-(dihydrolipoyl)lysine <=> Enzyme N6-(lipoyl)lysine. Enzyme N6-(dihydrolipoyl)lysine + NAD+ <=> Enzyme N6-(lipoyl)lysine + NADH + H+ (R07618, EC 1.8.1.4). Catalysed by dihydrolipoyl dehydrogenase: lpd (NCTC12898_00514), lpd3 (NCTC12898_01601).
7) Succinyl-CoA <=> Succinate. ATP + Succinate + CoA <=> ADP + Orthophosphate + Succinyl-CoA (R00405, EC 6.2.1.5). Catalysed by succinyl-CoA synthetase alpha subunit: sucD (NCTC12898_01604); succinyl-CoA synthetase beta subunit: sucC (NCTC12898_01605).
8) Succinate <=> Fumarate. Quinone + Succinate <=> Hydroquinone + Fumarate (R02164, EC 1.3.5.1). Catalysed by succinate dehydrogenase flavoprotein subunit: sdhA (NCTC12898_01529); succinate dehydrogenase iron-sulfur subunit: sdhB (NCTC12898_01528); succinate dehydrogenase cytochrome b subunit: sdhC (NCTC12898_01531); succinate dehydrogenase membrane anchor subunit: NCTC12898_01530.
9) Fumarate <=> (S)-Malate. (S)-Malate <=> Fumarate + H2O (R01082, EC 4.2.1.2). Catalysed by fumarate hydratase, class II: fumC (NCTC12898_01355).
10) (S)-Malate <=> Oxaloacetate. (S)-Malate + NAD+ <=> Oxaloacetate + NADH + H+ (R00342, EC 1.1.1.37). Catalysed by malate dehydrogenase: mdh (NCTC12898_01606).

[Pyruvate oxidation, pyruvate => acetyl-CoA (module M00307, complete in this genome)]
1) Pyruvate + Thiamin diphosphate => 2-(alpha-Hydroxyethyl)thiamine diphosphate. Pyruvate + Thiamin diphosphate <=> 2-(alpha-Hydroxyethyl)thiamine diphosphate + CO2 (R00014, EC 1.2.4.1). Catalysed by pyruvate dehydrogenase E1 component subunit alpha: acoA (NCTC12898_00511); pyruvate dehydrogenase E1 component subunit beta: bfmBAB (NCTC12898_00512).
2) 2-(alpha-Hydroxyethyl)thiamine diphosphate + Enzyme N6-(lipoyl)lysine <=> [Dihydrolipoyllysine-residue acetyltransferase] S-acetyldihydrolipoyllysine + Thiamin diphosphate (R03270, EC 1.2.4.1). Catalysed by pyruvate dehydrogenase E1 component subunit alpha: acoA; pyruvate dehydrogenase E1 component subunit beta: bfmBAB.
3) [Dihydrolipoyllysine-residue acetyltransferase] S-acetyldihydrolipoyllysine <=> Acetyl-CoA + Enzyme N6-(dihydrolipoyl)lysine. Acetyl-CoA + Enzyme N6-(dihydrolipoyl)lysine <=> CoA + [Dihydrolipoyllysine-residue acetyltransferase] S-acetyldihydrolipoyllysine (R02569, EC 2.3.1.12). Catalysed by pyruvate dehydrogenase E2 component (dihydrolipoyllysine-residue acetyltransferase): pdhC (NCTC12898_00513).
  Alternative to steps 1-3: Pyruvate => Acetyl-CoA. Pyruvate + CoA + NAD+ <=> Acetyl-CoA + CO2 + NADH + H+ (R00209, EC 1.2.1.104). Catalysed by pyruvate dehydrogenase E1 component subunit alpha: acoA; pyruvate dehydrogenase E1 component subunit beta: bfmBAB; dihydrolipoyl dehydrogenase: lpd, lpd3; pyruvate dehydrogenase E2 component (dihydrolipoyllysine-residue acetyltransferase): pdhC.
4) Enzyme N6-(dihydrolipoyl)lysine <=> Enzyme N6-(lipoyl)lysine. Reaction R07618 (lpd, lpd3), as in step 6 of module M00009.

[Compounds on the reference map, across all species]
Pyruvate; Acetyl-CoA; 2-Oxoglutarate; Oxaloacetate; Succinate; Thiamin diphosphate; Phosphoenolpyruvate; Succinyl-CoA; Fumarate; (S)-Malate; Citrate; Isocitrate; cis-Aconitate; 2-(alpha-Hydroxyethyl)thiamine diphosphate; Oxalosuccinate; 3-Carboxy-1-hydroxypropyl-ThPP; Enzyme N6-(lipoyl)lysine; Enzyme N6-(dihydrolipoyl)lysine; [Dihydrolipoyllysine-residue succinyltransferase] S-succinyldihydrolipoyllysine; [Dihydrolipoyllysine-residue acetyltransferase] S-acetyldihydrolipoyllysine

[Modules complete in this genome]
  Citrate cycle, first carbon oxidation, oxaloacetate => 2-oxoglutarate (M00010)
  Citrate cycle, second carbon oxidation, 2-oxoglutarate => oxaloacetate (M00011)
  Citrate cycle (TCA cycle, Krebs cycle) (M00009)
  Pyruvate oxidation, pyruvate => acetyl-CoA (M00307)

[Related pathways]
  Glycolysis / Gluconeogenesis; Fatty acid biosynthesis; Oxidative phosphorylation; Arginine biosynthesis; Alanine, aspartate and glutamate metabolism; Valine, leucine and isoleucine degradation; D-Amino acid metabolism; Glyoxylate and dicarboxylate metabolism
